5-methoxycarbonylmethyl-2-thiouridine-tRNA biosynthesis in Trichinella papuae

Class: tRNA modification. Proteins placed by automatic annotation (unreviewed entries).

Member: tRNA carboxymethyluridine synthase (EC 2.3.1.311). Genes: ELP3 (T10_11912, A0A0V1MLE9)
  uridine(34) in tRNA + acetyl-CoA + S-adenosyl-L-methionine + H2O = 5-(carboxymethyl)uridine(34) in tRNA + 5'-deoxyadenosine + L-methionine + CoA + 2 H(+) [RHEA:61020]
Other members. Genes: Pfkfb1 (T10_9856, A0A0V1MIY4), Elp6 (T10_13604, A0A0V1MWP4), elp2 (T10_6407, A0A0V1N4C5), T10_5822 (A0A0V1N4P0), ctu2 (T10_3534, A0A0V1N6B4)
